# Multi-process regulation > TOR (Target Of Rapamycin) signalling > TORC complex > regulatory component *(LST8)

Organism: Solanum tuberosum
Source: MapMan bin assignment (Mercator4 v7, UniTato)

Genes assigned to this bin (1):
- Soltu.DM.03G009350

Identifier: 27.10.1.3
Parent bin: Multi-process regulation > TOR (Target Of Rapamycin) signalling > TORC complex
